Organism: Malus domestica
Source: MapMan bin assignment (PLAZA 5.0)

Protein factor (1):
MD12G1202300

Protein factor (1):
MD08G1006500

Chaperone (1):
MD01G1102800

Protein factor (1):
MD03G1112900

MapMan bin: RNA processing > pre-mRNA splicing > U12-type-intron-specific minor spliceosome > U11/U12 small nuclear ribonucleoprotein particle (snRNP)
Identifier: 16.2.4.2
Parent bin: RNA processing > pre-mRNA splicing > U12-type-intron-specific minor spliceosome
Child terms with annotated genes: RNA processing > pre-mRNA splicing > U12-type-intron-specific minor spliceosome > U11/U12 small nuclear ribonucleoprotein particle (snRNP) > protein factor (U11/U12-20K) (1); RNA processing > pre-mRNA splicing > U12-type-intron-specific minor spliceosome > U11/U12 small nuclear ribonucleoprotein particle (snRNP) > protein factor (U11/U12-25K) (1); RNA processing > pre-mRNA splicing > U12-type-intron-specific minor spliceosome > U11/U12 small nuclear ribonucleoprotein particle (snRNP) > RNA chaperone (U11/U12-31K) (1); RNA processing > pre-mRNA splicing > U12-type-intron-specific minor spliceosome > U11/U12 small nuclear ribonucleoprotein particle (snRNP) > protein factor (U11/U12-65K) (1)
